NAD(+) biosynthesis in Burkholderia singularis

Class: Cofactor biosynthesis. Proteins placed by automatic annotation (unreviewed entries).

Sub-pathway: iminoaspartate from L-aspartate (oxidase route)
Step 1 of 1: L-aspartate oxidase (EC 1.4.3.16). Genes: WS67_23135 (A0A103DW90)
  L-aspartate + O2 = iminosuccinate + H2O2 [RHEA:25876]

Sub-pathway: nicotinate D-ribonucleotide from nicotinate
Step 1 of 1: nicotinate phosphoribosyltransferase (EC 6.3.4.21). Genes: pncB (WS67_18735, A0A103DYZ5)
  5-phospho-alpha-D-ribose 1-diphosphate + nicotinate + ATP + H2O = nicotinate beta-D-ribonucleotide + ADP + phosphate + diphosphate [RHEA:36163]

Sub-pathway: quinolinate from L-kynurenine
Step 2 of 3: kynureninase (EC 3.7.1.3). Genes: kynU (WS67_23475, A0A103DVT0)
  L-kynurenine + H2O = anthranilate + L-alanine + H(+) [RHEA:16813]
  3-hydroxy-L-kynurenine + H2O = 3-hydroxyanthranilate + L-alanine + H(+) [RHEA:25143]

Sub-pathway: quinolinate from iminoaspartate
Step 1 of 1: quinolinate synthase (EC 2.5.1.72). Genes: nadA (WS67_23145, A0A124P7X5)
  iminosuccinate + dihydroxyacetone phosphate = quinolinate + phosphate + 2 H2O + H(+) [RHEA:25888]

Sub-pathway: nicotinate D-ribonucleotide from quinolinate
Step 1 of 1: nicotinate-nucleotide diphosphorylase (carboxylating) (EC 2.4.2.19). Genes: WS67_23140 (A0A118DLK3)
  nicotinate beta-D-ribonucleotide + CO2 + diphosphate = quinolinate + 5-phospho-alpha-D-ribose 1-diphosphate + 2 H(+) [RHEA:12733]

Sub-pathway: deamido-NAD(+) from nicotinate D-ribonucleotide
Step 1 of 1: nicotinate-nucleotide adenylyltransferase (EC 2.7.7.18). Genes: nadD (WS67_00390, A0A103E7C8)
  nicotinate beta-D-ribonucleotide + ATP + H(+) = deamido-NAD(+) + diphosphate [RHEA:22860]

Sub-pathway: NAD(+) from deamido-NAD(+) (L-Gln route)
Step 1 of 1: NAD(+) synthase (glutamine-hydrolyzing) (EC 6.3.5.1). Genes: nadE (WS67_22575, A0A103DW39)
  deamido-NAD(+) + L-glutamine + ATP + H2O = L-glutamate + AMP + diphosphate + NAD(+) + H(+) [RHEA:24384]
